Benzoate degradation - Hydrocurvibacter sulfurireducens
KEGG pathway hsj00362
Organism: Hydrocurvibacter sulfurireducens (Prokaryotes > Bacteria > Campylobacterota > Hydrocurvibacte)
Genes are placed on KEGG's reference pathway by orthology. The organism may not use every step.
Only part of this genome's gene assignments is listed here.
Class: Metabolism > Xenobiotics biodegradation and metabolism

Reactions:
* Glutaconyl-1-CoA => Crotonoyl-CoA. Glutaconyl-1-CoA <=> Crotonoyl-CoA + CO2 (R03028, EC 1.3.8.6, 7.2.4.5). Catalysed by carboxybiotin decarboxylase: WCY03_07395.
